Organism: Arabidopsis thaliana
Source: MapMan bin assignment (PLAZA 5.0)

Genes assigned to this bin (1):
- MCM5 (Minichromosome maintenance (MCM2/3/5) family protein)

MapMan bin: Cell cycle organisation > DNA replication > preinitiation > MCM replicative DNA helicase complex > component MCM5
Identifier: 13.2.1.2.4
Parent bin: Cell cycle organisation > DNA replication > preinitiation > MCM replicative DNA helicase complex
